FoF1-type ATP synthase in Corynebacterium diphtheriae NCTC11397

Genome GCF_001457455.1 (Actinomycetota); 8 of 12 orthologous groups present.

- AtpA, FoF1-type ATP synthase, alpha subunit (COG0056; EC 7.1.2.2): AT687_RS04680 (WP_014318945.1, 542 aa)
- AtpD, FoF1-type ATP synthase, beta subunit (COG0055; EC 7.1.2.2): AT687_RS04690 (WP_003851105.1, 481 aa)
- AtpG, FoF1-type ATP synthase, gamma subunit (COG0224; EC 7.1.2.2): AT687_RS04685 (WP_003851103.1, 325 aa)
- AtpH, FoF1-type ATP synthase, delta subunit (COG0712; EC 7.1.2.2): AT687_RS04675 (WP_003851097.1, 273 aa)
- AtpC, FoF1-type ATP synthase, epsilon subunit (COG0355; EC 7.1.2.2): AT687_RS04695 (WP_003851106.1, 123 aa)
- AtpB, FoF1-type ATP synthase, membrane subunit a (COG0356; EC 7.1.2.2): AT687_RS04660 (WP_003851089.1, 261 aa)
- AtpF, FoF1-type ATP synthase, membrane subunit b or b' (COG0711; EC 7.1.2.2): AT687_RS04670 (WP_014318944.1, 188 aa)
- AtpE, FoF1-type ATP synthase, membrane subunit c/Archaeal/vacuolar-type H+-ATPase, subunit K (COG0636; EC 7.1.2.2): AT687_RS04665 (WP_003851091.1, 79 aa)
Not found in this genome: AtpI (COG3312), AtpZ (COG5336), Atp1 (COG5756), AtpR (COG5757)
